# Vitamin B6 metabolism - Arachis ipaensis
KEGG pathway aip00750
Organism: Arachis ipaensis (Eukaryotes > Plants > Eudicots > Pea family)
Projected from a reference pathway through KEGG orthologs, so not all of it need apply to this organism.
Class: Metabolism > Metabolism of cofactors and vitamins

Reactions:
* 2-Oxo-3-hydroxy-4-phosphobutanoate <=> O-Phospho-4-hydroxy-L-threonine. O-Phospho-4-hydroxy-L-threonine + 2-Oxoglutarate <=> 2-Oxo-3-hydroxy-4-phosphobutanoate + L-Glutamate (R05085, EC 2.6.1.52). Catalysed by phosphoserine aminotransferase: 107642515.
* Pyridoxine phosphate => Pyridoxal phosphate. Pyridoxine phosphate + Oxygen <=> Hydrogen peroxide + Pyridoxal phosphate (R00278, EC 1.4.3.5). Catalysed by pyridoxamine 5'-phosphate oxidase: 107623773; pyridoxal 5'-phosphate synthase / NAD(P)H-hydrate epimerase: PPOX (107606188).
* D-Ribose 5-phosphate + D-Glyceraldehyde 3-phosphate + L-Glutamine => Pyridoxal phosphate. D-Ribose 5-phosphate + D-Glyceraldehyde 3-phosphate + L-Glutamine <=> Pyridoxal phosphate + L-Glutamate + 3 H2O + Orthophosphate (R10089, EC 4.3.3.6). Catalysed by pyridoxal 5'-phosphate synthase pdxS subunit: PDX1.2 (107618974), 107623360; pyridoxal 5'-phosphate synthase pdxT subunit: 107639538, 107625741.
* O-Phospho-4-hydroxy-L-threonine => 4-Hydroxy-L-threonine. O-Phospho-4-hydroxy-L-threonine + H2O <=> 4-Hydroxy-L-threonine + Orthophosphate (R05086, EC 4.2.3.1). Catalysed by threonine synthase: 107643433, 107610279.
* Pyridoxine <=> Pyridoxal. Pyridoxine + NADP+ <=> Pyridoxal + NADPH + H+ (R01708, EC 1.1.1.65). Catalysed by pyridoxine 4-dehydrogenase: PLR1 (107622326).
* Pyridoxal => Pyridoxal phosphate. ATP + Pyridoxal <=> ADP + Pyridoxal phosphate (R00174, EC 2.7.1.35). Catalysed by pyridoxine kinase: 107604667.
* Pyridoxal phosphate => Pyridoxal. Pyridoxal phosphate + H2O <=> Pyridoxal + Orthophosphate (R00173, EC 3.1.3.74). Catalysed by pyridoxal phosphate phosphatase PHOSPHO2: 107617779, 107614406, 107619345, 107617777.
* Pyridoxine <=> Pyridoxal. Pyridoxine + Oxygen <=> Pyridoxal + Hydrogen peroxide (R01711, EC 1.4.3.5). Catalysed by pyridoxamine 5'-phosphate oxidase: 107623773; pyridoxal 5'-phosphate synthase / NAD(P)H-hydrate epimerase: PPOX.
* Pyridoxine => Pyridoxine phosphate. ATP + Pyridoxine <=> ADP + Pyridoxine phosphate (R01909, EC 2.7.1.35). Catalysed by pyridoxine kinase: 107604667.
* Pyridoxine phosphate => Pyridoxine. Pyridoxine + Orthophosphate <=> Pyridoxine phosphate + H2O (R01911, EC 3.1.3.74). Catalysed by pyridoxal phosphate phosphatase PHOSPHO2: 107617779, 107614406, 107619345, 107617777.
* Pyridoxamine phosphate => Pyridoxal phosphate. Pyridoxamine phosphate + H2O + Oxygen <=> Pyridoxal phosphate + Ammonia + Hydrogen peroxide (R00277, EC 1.4.3.5). Catalysed by pyridoxamine 5'-phosphate oxidase: 107623773; pyridoxal 5'-phosphate synthase / NAD(P)H-hydrate epimerase: PPOX.
* Pyridoxamine <=> Pyridoxal. Pyridoxamine + H2O + Oxygen <=> Pyridoxal + Ammonia + Hydrogen peroxide (R01710, EC 1.4.3.5). Catalysed by pyridoxamine 5'-phosphate oxidase: 107623773; pyridoxal 5'-phosphate synthase / NAD(P)H-hydrate epimerase: PPOX.
* Pyridoxamine => Pyridoxamine phosphate. ATP + Pyridoxamine <=> ADP + Pyridoxamine phosphate (R02493, EC 2.7.1.35). Catalysed by pyridoxine kinase: 107604667.
* Pyridoxamine phosphate => Pyridoxamine. Pyridoxamine + Orthophosphate <=> Pyridoxamine phosphate + H2O (R02494, EC 3.1.3.74). Catalysed by pyridoxal phosphate phosphatase PHOSPHO2: 107617779, 107614406, 107619345, 107617777.

Modules complete in this genome:
* Pyridoxal phosphate biosynthesis, R5P + glyceraldehyde-3P + glutamine => pyridoxal-P (M00916)
